Pathway: Mismatch repair - Micromonospora carbonacea
KEGG pathway mcab03430
Organism: Micromonospora carbonacea (Prokaryotes > Bacteria > Actinomycetota > Micromonospora)
Projected from a reference pathway through KEGG orthologs, so not all of it need apply to this organism.
Class: Genetic Information Processing > Replication and repair

Genes:
HXZ27_26540: ATP-dependent DNA helicase UvrD2 [K03657; EC 5.6.2.4]
HXZ27_26625: ATP-dependent helicase [K03657; EC 5.6.2.4]
pcrA (HXZ27_27025): DNA helicase PcrA [K03657; EC 5.6.2.4]
HXZ27_05235: exodeoxyribonuclease VII large subunit [K03601; EC 3.1.11.6]
HXZ27_05230: exodeoxyribonuclease VII small subunit [K03602; EC 3.1.11.6]
HXZ27_31565: single-stranded DNA-binding protein [K03111]
dnaE (HXZ27_20825): DNA polymerase III subunit alpha [K02337; EC 2.7.7.7]
dnaN (HXZ27_00010): DNA polymerase III subunit beta [K02338; EC 2.7.7.7]
HXZ27_29765: DNA polymerase III subunit gamma and tau [K02343; EC 2.7.7.7]
holA (HXZ27_24685): DNA polymerase III subunit delta [K02340; EC 2.7.7.7]
HXZ27_02325: DNA polymerase III subunit delta' [K02341; EC 2.7.7.7]
HXZ27_15740: hypothetical protein [K02342; EC 2.7.7.7]
HXZ27_22915: DNA polymerase III subunit epsilon [K02342; EC 2.7.7.7]
HXZ27_23055: DEDD exonuclease domain-containing protein [K02342; EC 2.7.7.7]
ligA (HXZ27_07500): NAD-dependent DNA ligase LigA [K01972; EC 6.5.1.2]
